RNA processing > pre-mRNA splicing > U2-type-intron-specific major spliceosome > U1 small nuclear ribonucleoprotein particle (snRNP)
Coffea canephora, MapMan bin assignment (PLAZA 5.0)

Identifier: 16.2.1.1
Parent bin: RNA processing > pre-mRNA splicing > U2-type-intron-specific major spliceosome
Child terms with annotated genes: RNA processing > pre-mRNA splicing > U2-type-intron-specific major spliceosome > U1 small nuclear ribonucleoprotein particle (snRNP) > protein factor (U1-70K) (1); RNA processing > pre-mRNA splicing > U2-type-intron-specific major spliceosome > U1 small nuclear ribonucleoprotein particle (snRNP) > protein factor (U1A) (1); RNA processing > pre-mRNA splicing > U2-type-intron-specific major spliceosome > U1 small nuclear ribonucleoprotein particle (snRNP) > protein factor (U1C) (1); RNA processing > pre-mRNA splicing > U2-type-intron-specific major spliceosome > U1 small nuclear ribonucleoprotein particle (snRNP) > pre-mRNA splicing regulator (DDX5) (2); RNA processing > pre-mRNA splicing > U2-type-intron-specific major spliceosome > U1 small nuclear ribonucleoprotein particle (snRNP) > accessory protein activities (8)

RNA processing > pre-mRNA splicing > U2-type-intron-specific major spliceosome > U1 small nuclear ribonucleoprotein particle (snRNP) > protein factor (U1-70K) (1):
Cc07_g09390

RNA processing > pre-mRNA splicing > U2-type-intron-specific major spliceosome > U1 small nuclear ribonucleoprotein particle (snRNP) > protein factor (U1A) (1):
Cc01_g20950

RNA processing > pre-mRNA splicing > U2-type-intron-specific major spliceosome > U1 small nuclear ribonucleoprotein particle (snRNP) > protein factor (U1C) (1):
- Cc01_g20160

RNA processing > pre-mRNA splicing > U2-type-intron-specific major spliceosome > U1 small nuclear ribonucleoprotein particle (snRNP) > pre-mRNA splicing regulator (DDX5) (2):
- Cc04_g02000
- Cc04_g11720

RNA processing > pre-mRNA splicing > U2-type-intron-specific major spliceosome > U1 small nuclear ribonucleoprotein particle (snRNP) > accessory protein activities (8):
Cc00_g03280, Cc01_g17830, Cc01_g17840, Cc02_g04300, Cc02_g20050, Cc09_g03900, Cc10_g07610, Cc11_g14610
